Protein translocation > chloroplast > thylakoid membrane SRP insertion system > SRP43-SRP54 transit complex > component cpSRP43
Magnolia biondii, MapMan bin assignment (PLAZA 5.0)

Identifier: 23.1.7.3.1
Parent bin: Protein translocation > chloroplast > thylakoid membrane SRP insertion system > SRP43-SRP54 transit complex

Genes assigned to this bin (1):
- MBI05_g32371_MAGBIO
